# MAPK signaling pathway - Trichechus manatus latirostris (Florida manatee)
KEGG pathway tmu04010
Organism: Trichechus manatus latirostris (Florida manatee) (Eukaryotes > Animals > Mammals > other Eutheria)
Genes are placed on KEGG's reference pathway by orthology. The organism may not use every step.
Class: Environmental Information Processing > Signal transduction

[Interactions and regulation (reference wiring, genes placed by orthology)]
  3',5'-Cyclic AMP activates RAPGEF2 and PRKACB/PRKACA.
  RAPGEF2 activates HRAS group (HRAS, KRAS, NRAS, RRAS, RRAS2, MRAS).
  HRAS group activates BRAF, RAF1 and ARAF.
  HRAS group is linked to MAP3K1 (relation type not given).
  ARAF activates MAP2K1 and MAP2K2 by phosphorylation.
  MAP2K2 phosphorylates MAPK3/MAPK1.
  MAPK3/MAPK1 binds LAMTOR3.
  MAPK3/MAPK1 phosphorylates MAPT, STMN1, PLA2G4A group (PLA2G4A, PLA2G4B, PLA2G4D, PLA2G4E, PLA2G4F), MKNK2/MKNK1, RPS6KA2 group (RPS6KA2, RPS6KA6, RPS6KA1, RPS6KA3), ELK1, ELK4 and the complex of MYC + MAX.
  LAMTOR3 binds MAP2K1 and MAP2K2.
  MAP2K1 phosphorylates MAPK3/MAPK1.
  RPS6KA2 group phosphorylates ATF4.
  MKNK2/MKNK1 phosphorylates ATF4.
  RAF1 phosphorylates MAP2K1 and MAP2K2.
  BRAF phosphorylates MAP2K1 and MAP2K2.
  MAP3K1 phosphorylates CHUK/IKBKB/IKBKG, MAP2K4, MAP2K1 and MAP2K2.
  CHUK/IKBKB/IKBKG acts indirectly on NFKB1 group (NFKB1, NFKB2, RELA, RELB).
  MAP2K4 binds MAPK8IP3, CRK/CRKL, FLNA and ARRB2/ARRB1.
  MAP2K4 phosphorylates MAPK8/MAPK10/MAPK9.
  MAPK8IP3 binds MAP3K1.
  MAPK8/MAPK10/MAPK9 binds MAPK8IP3 and CRK/CRKL.
  MAPK8/MAPK10/MAPK9 phosphorylates JUN/FOS, ELK1 and TP53.
  MAPK8/MAPK10/MAPK9 inhibits NFATC1 and NFATC3 by phosphorylation.
  PRKACB/PRKACA phosphorylates RAP1A/RAP1B.
  RAP1A/RAP1B activates BRAF.
  Diacylglycerol activates PRKCA/PRKCB/PRKCG and PRKACB/PRKACA.
  PRKCA/PRKCB/PRKCG phosphorylates HRAS group and RAF1.
  CACNA1A group (CACNA1A, CACNA1B, CACNA1C, CACNA1D, CACNA1E, CACNA1F, CACNA1G, CACNA1H, CACNA1I, CACNA1S, CACNA2D1, CACNA2D2, CACNA2D3, CACNA2D4, CACNB1, CACNB2, CACNB3, CACNB4, CACNG1, CACNG2, CACNG3, CACNG4, CACNG5, CACNG6, CACNG7, CACNG8) is linked to RASGRF1/RASGRF2 and RASGRP1 group (RASGRP1, RASGRP2, RASGRP3, RASGRP4) via Calcium cation.
  RASGRP1 group activates HRAS group.
  RASGRF1/RASGRF2 activates HRAS group.
  EGF group (EGF, TGFA, EREG, AREG, FGF1, FGF2, FGF20, FGF5, FGF8, FGF16, FGF6, FGF22, FGF3, FGF17, FGF10, FGF7, FGF9, FGF18, FGF19, FGF21, FGF23, NGF, BDNF, NTF3, NTF4, INS, IGF1, PDGFA, PDGFB, PDGFC, PDGFD, CSF1, KITLG, FLT3LG, VEGFA, VEGFB, PGF, VEGFD, VEGFC, HGF, ANGPT1, ANGPT2, ANGPT4, EFNA5, EFNA2, EFNA4, EFNA1, EFNA3, GDNF, ARTN, PSPN, 101354007 [NRTN], 101352890 [PSPN]) activates EGFR group (EGFR, ERBB2, ERBB3, ERBB4, FGFR1, FGFR2, FGFR3, FGFR4, NGFR, NTRK1, NTRK2, INSR, PDGFRA, PDGFRB, CSF1R, KIT, FLT3, FLT1, FLT4, KDR, MET, TEK, EPHA2, RET, 101355333 [IGF1R]).
  GNA12/GNG12/GNG14 activates RASA2.
  RASA2 inhibits HRAS group.
  SOS2/SOS1 binds GRB2.
  SOS2/SOS1 activates HRAS group.
  GRB2 binds EGFR group.
  NF1 inhibits HRAS group.
  RASA1 inhibits HRAS group.
  PTPRR group (PTPRR, PTPN5, PTPN7, DUSP3) inhibits MAPK3/MAPK1 by dephosphorylation.
  DUSP1 group (DUSP1, DUSP5, DUSP7, DUSP4, DUSP6, DUSP9, DUSP10) inhibits MAPK3/MAPK1 by dephosphorylation.
  HSPA8 group (HSPA8, 101348660 [HSPA1_6_8], 101348919 [HSPA1_6_8], 101351001 [HSPA1_6_8], 101356536 [HSPA1_6_8], 101356837 [HSPA1_6_8], 101357110 [HSPA1_6_8]) inhibits MAPK8/MAPK10/MAPK9.
  PPP3CC group (PPP3CC, PPP3CB, PPP3CA, PPP3R1, PPP3R2) dephosphorylates NFATC1 and NFATC3.
  The complex of SRF + ELK4 + ELK1 induces expression of FOS.
  SRF binds ELK1 and ELK4.
  RAC1 group (RAC1, CDC42, RAC2, RAC3) activates MAP3K1 and PAK1/PAK2.
  PAK1/PAK2 phosphorylates MAP3K2/MAP3K3.
  MAP4K4 phosphorylates MAP3K1.
  MAP4K3 phosphorylates MAP3K1.
  MAP3K9/MAP3K10/MAP3K21 phosphorylates MAP2K7.
  MAP2K7 binds MAPK8IP3.
  MAP2K7 phosphorylates MAPK8/MAPK10/MAPK9.
  MAP3K8 phosphorylates MAP3K14, CHUK/IKBKB/IKBKG, MAP2K1 and MAP2K2.
  MAP3K14 acts indirectly on NFKB1 group.
  MAP3K14 phosphorylates CHUK/IKBKB/IKBKG.
  PPM1A inhibits MAP2K3, MAP2K6, MAP2K7 and MAP2K4 by dephosphorylation.
  MAP2K6 phosphorylates MAPK11 group (MAPK11, MAPK12, MAPK14, MAPK13).
  MAPK11 group phosphorylates ATF2, ELK1, TP53, ELK4, DDIT3, MAX, MEF2C, MAPKAPK5, MAPKAPK2/MAPKAPK3, RPS6KA5/RPS6KA4 and CDC25B.
  RPS6KA5/RPS6KA4 phosphorylates ATF4.
  MAPKAPK2/MAPKAPK3 phosphorylates HSPB1 and ATF4.
  MAPKAPK5 phosphorylates HSPB1.
  MAP2K3 phosphorylates MAPK11 group.
  MAPK8IP1/MAPK8IP2 binds MAPK8/MAPK10/MAPK9, MAP2K7, MAP3K11 and MAP4K1.
  MAP4K1 phosphorylates MAP3K11.
  MAP3K11 binds MAPK8IP3.
  MAP3K11 phosphorylates MAP2K7.
  DUSP5 group (DUSP5, DUSP7, DUSP4, DUSP9, DUSP10) inhibits MAPK8/MAPK10/MAPK9 and MAPK11 group by dephosphorylation.
  MECOM inhibits MAPK8/MAPK10/MAPK9.
  TNF activates TNFRSF1A.
  TNFRSF1A is linked to TRADD (relation type not given).
  TRADD activates TRAF2.
  TRADD indirectly activates CASP3.
  CASP3 activates STK4/STK3, PAK1/PAK2 and MAP3K1.
  TRAF2 activates MAP4K2, MAP3K5, MAP3K1 and TAB1.
  TAB1 activates MAP3K7.
  MAP3K7 phosphorylates MAP3K14, CHUK/IKBKB/IKBKG, MAP2K3, MAP2K6 and NLK.
  MAP3K5 phosphorylates MAP2K3 and MAP2K6.
  IL1A/IL1B activates IL1R1/IL1RAP.
  IL1R1/IL1RAP activates MYD88.
  MYD88 activates IRAK1/IRAK4.
  IRAK1/IRAK4 indirectly activates TRAF6.
  TRAF6 binds TAB1.
  FASLG activates FAS.
  FAS activates DAXX.
  DAXX activates MAP3K5.
  TGFB1/TGFB2/TGFB3 activates TGFBR2/TGFBR1.
  TGFBR2/TGFBR1 activates DAXX.
  Lipopolysaccharide activates 101344479 [CD14]/101344727 [CD14].
  101344479 [CD14]/101344727 [CD14] acts indirectly on TAB1.
  MAP3K12/MAP3K13 phosphorylates MAP2K7.
  MAP3K20 phosphorylates MAP2K7.
  MAP3K6 phosphorylates MAP2K3 and MAP2K6.
  AKT3/AKT2/AKT1 inhibits MAP3K5 and MAP2K4 by phosphorylation.
  PTPRR group inhibits MAPK8/MAPK10/MAPK9 and MAPK11 group by dephosphorylation.
  GADD45B/GADD45A/GADD45G activates MAP3K4.
  MAP3K4 activates MAP2K3 and MAP2K6 by phosphorylation.
  TAB2 binds TRAF6.
  TAB2 activates MAP3K7.
  ECSIT binds TRAF6.
  TAOK1 activates MAP2K3 and MAP2K6 by phosphorylation.
  PPM1B inhibits MAP3K7 by dephosphorylation.
  PPP5C inhibits MAP3K5 by dephosphorylation.
  MAP2K5 phosphorylates MAPK7.
  MAPK7 phosphorylates NR4A1.

[Genes]
  CASP3 (101354307): caspase-3 isoform X1 [K02187; EC 3.4.22.56]
  DAXX (101352759): death-associated protein 6 [K02308]
  NFKB1 (101351866): nuclear factor NF-kappa-B p105 subunit isoform X1 [K02580]
  NGF (101341922): nerve growth factor, beta [K02582]
  NGFR (101358935): tumor necrosis factor receptor superfamily member 16 isoform X1 [K02583]
  PRKCA (101348250): protein kinase C alpha type isoform X2 [K02677; EC 2.7.11.13]
  HRAS (101342804): GTPase HRas isoform X2 [K02833]
  SOS2 (101347392): son of sevenless [K03099]
  SOS1 (101359592): son of sevenless [K03099]
  TNF (101342656): tumor necrosis factor [K03156]
  TNFRSF1A (101341867): tumor necrosis factor receptor superfamily member 1A [K03158]
  TRADD (101341635): tumor necrosis factor receptor type 1-associated DEATH domain protein [K03171]
  TRAF2 (101354911): TNF receptor-associated factor 2 [K03173; EC 2.3.2.27]
  TRAF6 (101345331): TNF receptor-associated factor 6 [K03175; EC 2.3.2.27]
  NTRK1 (101351378): neurotrophic tyrosine kinase receptor type 1 [K03176; EC 2.7.10.1]
  101348660: heat shock 70 kDa protein 1-like [K03283]
  101348919: heat shock 70 kDa protein 1 [K03283]
  101351001: heat shock 70 kDa protein 6 [K03283]
  HSPA8 (101354728): heat shock cognate 71 kDa protein [K03283]
  101356536: LOW QUALITY PROTEIN: heat shock cognate 71 kDa protein-like [K03283]
  101356837: LOW QUALITY PROTEIN: heat shock 70 kDa protein-like [K03283]
  101357110: heat shock 70 kDa protein 1 [K03283]
  CACNA1A (101341628): voltage-dependent P/Q-type calcium channel subunit alpha-1A [K04344]
  PRKACB (101342638): cAMP-dependent protein kinase catalytic subunit beta isoform X1 [K04345; EC 2.7.11.11]
  PRKACA (101348995): cAMP-dependent protein kinase catalytic subunit alpha [K04345; EC 2.7.11.11]
  GNA12 (101351796): guanine nucleotide-binding protein subunit alpha-12 [K04346]
  GNG12 (101351188): guanine nucleotide-binding protein G(I)/G(S)/G(O) subunit gamma-12 [K04347]
  GNG14 (111819060): putative guanine nucleotide-binding protein G(I)/G(S)/G(O) subunit gamma-14 [K04347]
  PPP3CC (101347440): serine/threonine-protein phosphatase 2B catalytic subunit gamma isoform [K04348; EC 3.1.3.16]
  PPP3CB (101353424): serine/threonine-protein phosphatase 2B catalytic subunit beta isoform isoform X2 [K04348; EC 3.1.3.16]
  PPP3CA (101357894): serine/threonine-protein phosphatase 2B catalytic subunit alpha isoform isoform X1 [K04348; EC 3.1.3.16]
  RASGRF1 (101361974): ras-specific guanine nucleotide-releasing factor 1 isoform X1 [K04349]
  RASGRP1 (101343790): RAS guanyl-releasing protein 1 isoform X1 [K04350]
  RASA1 (101359278): ras GTPase-activating protein 1 [K04352]
  RAP1A (101352801): Ras-related protein Rap-1A [K04353]
  BDNF (101350169): brain-derived neurotrophic factor isoform X1 [K04355]
  NTF3 (101349059): neurotrophin-3 [K04356]
  EGF (101355971): epidermal growth factor [K04357]
  FGF20 (101344975): fibroblast growth factor 20 [K04358]
  FGF5 (101347190): fibroblast growth factor 5 isoform X1 [K04358]
  FGF8 (101347308): fibroblast growth factor 8 isoform X3 [K04358]
  FGF16 (101348610): fibroblast growth factor 16 [K04358]
  FGF6 (101350986): fibroblast growth factor 6 [K04358]
  FGF22 (101351769): fibroblast growth factor 22 [K04358]
  FGF3 (101353258): fibroblast growth factor 3 [K04358]
  FGF17 (101356322): fibroblast growth factor 17 isoform X1 [K04358]
  FGF10 (101356591): fibroblast growth factor 10 [K04358]
  FGF7 (101357665): fibroblast growth factor 7 [K04358]
  FGF9 (101360972): fibroblast growth factor 9 [K04358]
  FGF18 (101361747): fibroblast growth factor 18 [K04358]
  PDGFA (101344666): platelet-derived growth factor subunit A [K04359]
  NTRK2 (101342178): BDNF/NT-3 growth factors receptor isoform X5 [K04360; EC 2.7.10.1]
  EGFR (101356822): epidermal growth factor receptor [K04361; EC 2.7.10.1]
  FGFR1 (101342270): fibroblast growth factor receptor 1 [K04362; EC 2.7.10.1]
  PDGFRA (101348884): platelet-derived growth factor receptor alpha [K04363; EC 2.7.10.1]
  GRB2 (101359012): growth factor receptor-bound protein 2 [K04364]
  BRAF (101353421): B-Raf proto-oncogene serine/threonine-protein kinase [K04365; EC 2.7.11.1]
  RAF1 (101357840): RAF proto-oncogene serine/threonine-protein kinase [K04366; EC 2.7.11.1]
  MAP2K1 (101343332): mitogen-activated protein kinase kinase 1 [K04368; EC 2.7.12.2]
  MAP2K2 (101341078): mitogen-activated protein kinase kinase 2 [K04369; EC 2.7.12.2]
  LAMTOR3 (101356888): ragulator complex protein LAMTOR3 [K04370]
  MAPK3 (101340589): mitogen-activated protein kinase 1/3 [K04371; EC 2.7.11.24]
  MAPK1 (101358526): mitogen-activated protein kinase 1/3 [K04371; EC 2.7.11.24]
  MKNK2 (101351154): MAP kinase-interacting serine/threonine-protein kinase 2 [K04372; EC 2.7.11.1]
  MKNK1 (101352604): MAP kinase-interacting serine/threonine-protein kinase 1 isoform X4 [K04372; EC 2.7.11.1]
  RPS6KA2 (101340600): ribosomal protein S6 kinase alpha-2 [K04373; EC 2.7.11.1]
  RPS6KA6 (101343514): ribosomal protein S6 kinase alpha-6 [K04373; EC 2.7.11.1]
  RPS6KA1 (101344716): ribosomal protein S6 kinase alpha-1 isoform X1 [K04373; EC 2.7.11.1]
  RPS6KA3 (101352388): ribosomal protein S6 kinase alpha-3 isoform X5 [K04373; EC 2.7.11.1]
  ATF4 (101345357): cyclic AMP-dependent transcription factor ATF-4 [K04374]
  ELK1 (101352015): ETS domain-containing protein Elk-1 [K04375]
  ELK4 (105756228): ETS domain-containing protein Elk-4 [K04376]
  MYC (101349786): myc proto-oncogene protein [K04377]
  SRF (101358845): serum response factor isoform X1 [K04378]
  FOS (101357016): proto-oncogene c-Fos [K04379]
  MAPT (101360746): microtubule-associated protein tau isoform X1 [K04380]
  STMN1 (101348598): stathmin 1 [K04381]
  IL1A (101359155): interleukin-1 alpha isoform X1 [K04383]
  IL1R1 (101358013): interleukin 1 receptor type I [K04386]
  TGFBR2 (101354258): TGF-beta receptor type-2 [K04388; EC 2.7.11.30]
  FASLG (101344408): tumor necrosis factor ligand superfamily member 6 isoform X1 [K04389]
  FAS (101346704): tumor necrosis factor receptor superfamily member 6 isoform X1 [K04390]
  101344479: LOW QUALITY PROTEIN: monocyte differentiation antigen CD14 [K04391]
  101344727: monocyte differentiation antigen CD14 [K04391]
  RAC1 (101356054): ras-related C3 botulinum toxin substrate 1 [K04392]
  CDC42 (101361943): cell division control protein 42 homolog isoform X1 [K04393]
  GADD45B (101348099): growth arrest and DNA-damage-inducible protein [K04402]
  GADD45A (101353013): growth arrest and DNA-damage-inducible protein [K04402]
  GADD45G (101361119): growth arrest and DNA-damage-inducible protein [K04402]
  TAB1 (101344618): TGF-beta-activated kinase 1 and MAP3K7-binding protein 1 [K04403]
  TAB2 (101355146): TGF-beta-activated kinase 1 and MAP3K7-binding protein 2 [K04404]
  ECSIT (101347508): evolutionarily conserved signaling intermediate in Toll pathway [K04405]
  MAP4K3 (101358891): mitogen-activated protein kinase kinase kinase kinase 3 [K04406; EC 2.7.11.1]
  MAP4K4 (101344585): mitogen-activated protein kinase kinase kinase kinase 4 [K04407; EC 2.7.11.1]
  MAP4K1 (101355911): mitogen-activated protein kinase kinase kinase kinase 1 [K04408; EC 2.7.11.1]
  PAK1 (101343358): serine/threonine-protein kinase PAK 1 isoform X1 [K04409; EC 2.7.11.1]
  PAK2 (101355178): p21-activated kinase 2 [K04410; EC 2.7.11.1]
  STK4 (101351731): serine/threonine-protein kinase 4 isoform X1 [K04411]
  STK3 (101355756): serine/threonine kinase 3 [K04412]
  MAP4K2 (101343456): mitogen-activated protein kinase kinase kinase kinase 2 [K04414; EC 2.7.11.1]
  MAP3K8 (101343130): mitogen-activated protein kinase kinase kinase 8 [K04415; EC 2.7.11.25]
  MAP3K1 (101361190): mitogen-activated protein kinase kinase kinase 1 isoform X1 [K04416; EC 2.7.11.25]
  MAP3K9 (101343482): mitogen-activated protein kinase kinase kinase 9 [K04417; EC 2.7.11.25]
  MAP3K10 (101358909): mitogen-activated protein kinase kinase kinase 10 [K04418; EC 2.7.11.25]
  MAP3K11 (101340392): mitogen-activated protein kinase kinase kinase 11 [K04419; EC 2.7.11.25]
  MAP3K2 (101349577): mitogen-activated protein kinase kinase kinase 2 [K04420; EC 2.7.11.25]
  MAP3K3 (101341472): mitogen-activated protein kinase kinase kinase 3 isoform X1 [K04421; EC 2.7.11.25]
  MAP3K13 (101352644): mitogen-activated protein kinase kinase kinase 13 [K04422; EC 2.7.11.25]
  MAP3K12 (101348162): mitogen-activated protein kinase kinase kinase 12 [K04423; EC 2.7.11.25]
  MAP3K20 (101341153): sterile alpha motif and leucine zipper containing kinase AZK [K04424; EC 2.7.11.25]
  MAP3K6 (101342328): mitogen-activated protein kinase kinase kinase 6 [K04425; EC 2.7.11.25]
  MAP3K5 (101346612): mitogen-activated protein kinase kinase kinase 5 isoform X1 [K04426; EC 2.7.11.25]
  MAP3K7 (101346094): mitogen-activated protein kinase kinase kinase 7 [K04427; EC 2.7.11.25]
  MAP3K4 (101342450): mitogen-activated protein kinase kinase kinase 4 isoform X3 [K04428; EC 2.7.11.25]
  TAOK1 (101353182): serine/threonine-protein kinase TAO1 isoform X1 [K04429; EC 2.7.11.1]
  MAP2K4 (101349700): mitogen-activated protein kinase kinase 4 [K04430; EC 2.7.12.2]
  MAP2K7 (101346746): mitogen-activated protein kinase kinase 7 [K04431; EC 2.7.12.2]
  MAP2K3 (101355711): mitogen-activated protein kinase kinase 3 [K04432; EC 2.7.12.2]
  MAP2K6 (101344286): mitogen-activated protein kinase kinase 6 [K04433; EC 2.7.12.2]
  MAPK8IP1 (101342886): C-Jun-amino-terminal kinase-interacting protein 1 [K04434]
  MAPK8IP2 (101354847): C-Jun-amino-terminal kinase-interacting protein 2 [K04435]
  MAPK8IP3 (101353898): mitogen-activated protein kinase 8 interacting protein 3 [K04436]
  FLNA (101344096): filamin-A [K04437]
  CRK (101342748): C-crk adapter molecule crk [K04438]
  CRKL (101355809): C-crk adapter molecule crk [K04438]
  ARRB2 (101341907): beta-arrestin-2 isoform X2 [K04439]
  ARRB1 (101354945): beta-arrestin-1 [K04439]
  MAPK8 (101343546): mitogen-activated protein kinase 8/9/10 (c-Jun N-terminal kinase) [K04440; EC 2.7.11.24]
  MAPK10 (101351734): mitogen-activated protein kinase 8/9/10 (c-Jun N-terminal kinase) [K04440; EC 2.7.11.24]
  MAPK9 (101351967): mitogen-activated protein kinase 8/9/10 (c-Jun N-terminal kinase) [K04440; EC 2.7.11.24]
  MAPK11 (101347350): p38 MAP kinase [K04441; EC 2.7.11.24]
  MAPK12 (101352466): p38 MAP kinase [K04441; EC 2.7.11.24]
  MAPK14 (101361614): p38 MAP kinase [K04441; EC 2.7.11.24]
  MAPK13 (101361872): p38 MAP kinase [K04441; EC 2.7.11.24]
  MAPKAPK5 (101349635): mitogen-activated protein kinase-activated protein kinase 5 [K04442; EC 2.7.11.1]
  MAPKAPK2 (101342996): MAP kinase-activated protein kinase 2 [K04443; EC 2.7.11.1]
  MAPKAPK3 (101346344): MAP kinase-activated protein kinase 3 isoform X1 [K04444; EC 2.7.11.1]
  RPS6KA5 (101358750): ribosomal protein S6 kinase alpha-5 [K04445; EC 2.7.11.1]
  NFATC1 (101359059): nuclear factor of activated T-cells, cytoplasmic 1 isoform X1 [K04446]
  JUN (101361653): transcription factor AP-1 [K04448]
  ATF2 (101359884): cyclic AMP-dependent transcription factor ATF-2 [K04450]
  TP53 (101351852): cellular tumor antigen p53 [K04451]
  DDIT3 (101361189): DNA damage-inducible transcript 3 protein isoform X1 [K04452]
  MAX (101353979): protein max isoform X4 [K04453]
  MEF2C (101346475): myocyte-specific enhancer factor 2C isoform X1 [K04454]
  HSPB1 (101345916): heat shock protein beta-1 [K04455]
  AKT3 (101350197): RAC serine/threonine-protein kinase [K04456; EC 2.7.11.1]
  AKT2 (101356099): RAC serine/threonine-protein kinase [K04456; EC 2.7.11.1]
  AKT1 (101360493): RAC serine/threonine-protein kinase [K04456; EC 2.7.11.1]
  PPM1A (101344929): protein phosphatase 1A [K04457; EC 3.1.3.16]
  PTPRR (101353439): receptor-type tyrosine-protein phosphatase R [K04458; EC 3.1.3.48]
  DUSP5 (101346474): dual specificity protein phosphatase 5 [K04459; EC 3.1.3.16, 3.1.3.48]
  DUSP7 (101350610): dual specificity protein phosphatase 7 [K04459; EC 3.1.3.16, 3.1.3.48]
  DUSP4 (101355986): dual specificity protein phosphatase 4 [K04459; EC 3.1.3.16, 3.1.3.48]
  PPP5C (101360336): serine/threonine-protein phosphatase 5 [K04460; EC 3.1.3.16]
  PPM1B (101351643): protein phosphatase 1B [K04461; EC 3.1.3.16]
  MECOM (101350664): MDS1 and EVI1 complex locus protein EVI1 isoform X2 [K04462; EC 2.1.1.367]
  MAP2K5 (101345785): mitogen-activated protein kinase kinase 5 [K04463; EC 2.7.12.2]
  MAPK7 (101346669): mitogen-activated protein kinase 7 [K04464; EC 2.7.11.24]
  NR4A1 (101346441): nuclear receptor subfamily 4 group A member 1 isoform X2 [K04465]
  MAP3K14 (101343418): mitogen-activated protein kinase kinase kinase 14 [K04466; EC 2.7.11.25]
  CHUK (101341290): inhibitor of nuclear factor kappa-B kinase subunit alpha isoform X1 [K04467; EC 2.7.11.10]
  NLK (101340490): nemo like kinase [K04468; EC 2.7.11.24]
  NFKB2 (101352683): nuclear factor NF-kappa-B p100 subunit isoform X1 [K04469]
  IL1B (101359415): interleukin-1 beta [K04519]
  INS (101346705): insulin [K04526]
  INSR (101360415): insulin receptor [K04527; EC 2.7.10.1]
  TGFBR1 (101359953): TGF-beta receptor type-1 [K04674; EC 2.7.11.30]
  IL1RAP (101349040): interleukin 1 receptor accessory protein [K04723]
  MYD88 (101341326): myeloid differentiation primary response protein MyD88 isoform X1 [K04729]
  IRAK1 (101350273): interleukin-1 receptor-associated kinase 1 [K04730; EC 2.7.11.1]
  IRAK4 (101349224): interleukin-1 receptor-associated kinase 4 isoform X1 [K04733; EC 2.7.11.1]
  RELA (101361706): transcription factor p65 [K04735]
  CACNA1B (101351661): voltage-dependent N-type calcium channel subunit alpha-1B [K04849]
  CACNA1C (101360945): voltage-dependent L-type calcium channel subunit alpha-1C isoform X1 [K04850]
  CACNA1D (101357085): voltage-dependent L-type calcium channel subunit alpha-1D isoform X1 [K04851]
  CACNA1E (101356789): voltage-dependent R-type calcium channel subunit alpha-1E isoform X1 [K04852]
  CACNA1F (101340818): voltage-dependent L-type calcium channel subunit alpha-1F isoform X1 [K04853]
  CACNA1G (101351856): voltage-dependent T-type calcium channel subunit alpha-1G isoform X1 [K04854]
  CACNA1H (101344111): voltage-dependent T-type calcium channel subunit alpha-1H [K04855]
  CACNA1I (101345870): voltage-dependent T-type calcium channel subunit alpha-1I [K04856]
  CACNA1S (101343945): voltage-dependent L-type calcium channel subunit alpha-1S [K04857]
  CACNA2D1 (101345222): voltage-dependent calcium channel subunit alpha-2/delta-1 [K04858]
  CACNA2D2 (101344991): voltage-dependent calcium channel subunit alpha-2/delta-2 isoform X3 [K04859]
  CACNA2D3 (101358626): voltage-dependent calcium channel subunit alpha-2/delta-3 [K04860]
  CACNA2D4 (101355114): voltage-dependent calcium channel subunit alpha-2/delta-4 [K04861]
  CACNB1 (101351330): voltage-dependent L-type calcium channel subunit beta-1 isoform X2 [K04862]
  CACNB2 (101348272): voltage-dependent L-type calcium channel subunit beta-2 [K04863]
  CACNB3 (101349665): voltage-dependent L-type calcium channel subunit beta-3 isoform X1 [K04864]
  CACNB4 (101351408): voltage-dependent L-type calcium channel subunit beta-4 isoform X1 [K04865]
  CACNG1 (101349018): voltage-dependent calcium channel gamma-1 subunit [K04866]
  CACNG2 (101353227): voltage-dependent calcium channel gamma-2 subunit [K04867]
  CACNG3 (101356862): voltage-dependent calcium channel gamma-3 subunit [K04868]
  CACNG4 (101348759): voltage-dependent calcium channel gamma-4 subunit [K04869]
  CACNG5 (101348506): voltage-dependent calcium channel gamma-5 subunit [K04870]
  CACNG6 (101355625): voltage-dependent calcium channel gamma-6 subunit [K04871]
  CACNG7 (101351514): voltage-dependent calcium channel gamma-7 subunit [K04872]
  CACNG8 (101355368): voltage-dependent calcium channel gamma-8 subunit [K04873]
  ERBB2 (101354844): receptor tyrosine-protein kinase erbB-2 [K05083; EC 2.7.10.1]
  ERBB3 (101354434): receptor tyrosine-protein kinase erbB-3 [K05084; EC 2.7.10.1]
  ERBB4 (101360755): receptor tyrosine-protein kinase erbB-4 [K05085; EC 2.7.10.1]
  101355333: insulin-like growth factor 1 receptor [K05087; EC 2.7.10.1]
  PDGFRB (101360003): platelet-derived growth factor receptor beta [K05089; EC 2.7.10.1]
  CSF1R (101360266): macrophage colony-stimulating factor 1 receptor [K05090; EC 2.7.10.1]
  KIT (101357486): mast/stem cell growth factor receptor Kit [K05091; EC 2.7.10.1]
  FLT3 (101352048): receptor-type tyrosine-protein kinase FLT3 isoform X2 [K05092; EC 2.7.10.1]
  FGFR2 (101357035): fibroblast growth factor receptor 2 isoform X6 [K05093; EC 2.7.10.1]
  FGFR3 (101341002): fibroblast growth factor receptor 3 [K05094; EC 2.7.10.1]
  FGFR4 (101344195): fibroblast growth factor receptor 4 isoform X1 [K05095; EC 2.7.10.1]
  FLT1 (101352737): vascular endothelial growth factor receptor 1 [K05096; EC 2.7.10.1]
  FLT4 (101340931): vascular endothelial growth factor receptor 3 [K05097; EC 2.7.10.1]
  KDR (101348626): vascular endothelial growth factor receptor 2 isoform X1 [K05098; EC 2.7.10.1]
  MET (101345595): proto-oncogene tyrosine-protein kinase Met [K05099; EC 2.7.10.1]
  EPHA2 (101355264): ephrin type-A receptor 2 [K05103; EC 2.7.10.1]
  TEK (101351895): angiopoietin-1 receptor isoform X1 [K05121; EC 2.7.10.1]
  RET (101357522): proto-oncogene tyrosine-protein kinase receptor Ret [K05126; EC 2.7.10.1]
  VEGFA (101341920): vascular endothelial growth factor A [K05448]
  VEGFD (101344331): vascular endothelial growth factor D [K05449]
  VEGFC (101360380): vascular endothelial growth factor C [K05449]
  PDGFC (101358075): platelet-derived growth factor C isoform X1 [K05450]
  PDGFD (101360702): platelet-derived growth factor D [K05450]
  GDNF (101345158): glial cell line-derived neurotrophic factor isoform X1 [K05452]
  CSF1 (101357438): macrophage colony-stimulating factor 1 isoform X3 [K05453]
  FLT3LG (101352641): fms-related tyrosine kinase 3 ligand isoform X2 [K05454]
  IGF1 (101361934): insulin-like growth factor 1 [K05459]
  HGF (101344799): hepatocyte growth factor isoform X3 [K05460]
  KITLG (101350740): kit ligand [K05461]
  EFNA5 (101345541): ephrin-A5 [K05462]
  EFNA2 (101347678): ephrin-A2 [K05462]
  EFNA4 (101354975): ephrin-A4 [K05462]
  EFNA1 (101355486): ephrin-A1 isoform X1 [K05462]
  EFNA3 (101355917): ephrin-A3 isoform X1 [K05462]
  ANGPT1 (101344008): angiopoietin-1 isoform X1 [K05465]
  ANGPT2 (101341636): angiopoietin-2 [K05466]
  ANGPT4 (101342215): angiopoietin-4 [K05467]
  CDC25B (101346509): M-phase inducer phosphatase 2 [K05866; EC 3.1.3.48]
  PPP3R1 (101343394): calcineurin subunit B type 1 isoform X2 [K06268]
  PPP3R2 (101355330): calcineurin subunit B type 2 [K06268]
  IKBKB (101351256): inhibitor of nuclear factor kappa-B kinase subunit beta isoform X1 [K07209; EC 2.7.11.10]
  IKBKG (101347574): NF-kappa-B essential modulator isoform X1 [K07210]
  KRAS (101347525): GTPase KRas isoform X3 [K07827]
  NRAS (101344230): GTPase NRas isoform X1 [K07828]
  RRAS (101349553): ras-related protein R-Ras [K07829]
  RRAS2 (101354889): ras-related protein R-Ras2 [K07830]
  MRAS (101357647): ras-related protein M-Ras isoform X1 [K07831]
  RAP1B (101348129): Ras-related protein Rap-1B [K07836]
  RAC2 (101355428): Ras-related C3 botulinum toxin substrate 2 [K07860]
  RAC3 (101360313): Ras-related C3 botulinum toxin substrate 3 [K07861]
  RAPGEF2 (101340649): Rap guanine nucleotide exchange factor 2 [K08018]
  NF1 (101341602): neurofibromin isoform X1 [K08052]
  RASA2 (101344154): ras GTPase-activating protein 2 isoform X2 [K08053]
  TGFA (101355918): transforming growth factor, alpha [K08774]
  ARAF (101351589): A-Raf proto-oncogene serine/threonine-protein kinase [K08845; EC 2.7.11.1]
  RELB (101349922): transcription factor RelB [K09253]
  AREG (101356196): amphiregulin [K09782]
  EREG (101346158): epiregulin [K09784]
  RASGRF2 (101351582): ras-specific guanine nucleotide-releasing factor 2 [K12326]
  RASGRP2 (101347941): RAS guanyl-releasing protein 2 [K12361]
  RASGRP3 (101360110): ras guanyl-releasing protein 3 [K12362]
  RASGRP4 (101351284): RAS guanyl-releasing protein 4 [K12363]
  NTF4 (101355026): neurotrophin-4 [K12457]
  TGFB1 (101342543): transforming growth factor beta-1 isoform X2 [K13375]
  TGFB2 (101347669): transforming growth factor beta-2 isoform X1 [K13376]
  TGFB3 (101358028): transforming growth factor beta-3 [K13377]
  PLA2G4A (101345270): cytosolic phospholipase A2 [K16342; EC 3.1.1.4]
  PLA2G4B (101352550): cytosolic phospholipase A2 [K16342; EC 3.1.1.4]
  PLA2G4D (101353066): cytosolic phospholipase A2 [K16342; EC 3.1.1.4]
  PLA2G4E (101354943): cytosolic phospholipase A2 [K16342; EC 3.1.1.4]
  PLA2G4F (101355199): cytosolic phospholipase A2 [K16342; EC 3.1.1.4]
  RPS6KA4 (101349045): ribosomal protein S6 kinase alpha-4 [K16510; EC 2.7.11.1]
  VEGFB (101352912): vascular endothelial growth factor B [K16858]
  PGF (101355158): placenta growth factor isoform X1 [K16859]
  NFATC3 (101352434): nuclear factor of activated T-cells, cytoplasmic 3 isoform X1 [K17333]
  PDGFB (101344115): platelet-derived growth factor subunit B [K17386]
  MAP3K21 (101349016): mitogen-activated protein kinase kinase kinase MLK4 [K17534; EC 2.7.11.25]
  DUSP3 (101354326): dual specificity protein phosphatase 3 [K17614; EC 3.1.3.16, 3.1.3.48]
  PTPN5 (101353972): tyrosine-protein phosphatase non-receptor type 5 [K18018; EC 3.1.3.48]
  PTPN7 (101341223): tyrosine-protein phosphatase non-receptor type 7 [K18019; EC 3.1.3.48]
  FGF1 (101359380): fibroblast growth factor 1 isoform X1 [K18496]
  FGF2 (101342442): LOW QUALITY PROTEIN: fibroblast growth factor 2 [K18497]
  DUSP9 (101360988): dual specificity protein phosphatase 9 [K18498; EC 3.1.3.16, 3.1.3.48]
  PRKCB (101356454): classical protein kinase C beta type [K19662; EC 2.7.11.13]
  PRKCG (101351254): classical protein kinase C gamma type [K19663; EC 2.7.11.13]
  DUSP10 (101344029): dual specificity protein phosphatase 10 [K20216; EC 3.1.3.16, 3.1.3.48]
  DUSP1 (101352955): dual specificity protein phosphatase 1 [K21278; EC 3.1.3.16, 3.1.3.48]
  DUSP6 (101344321): dual specificity protein phosphatase 6 isoform X1 [K21946; EC 3.1.3.16, 3.1.3.48]
  FGF23 (101351251): fibroblast growth factor 23 [K22428]
  FGF21 (101356236): fibroblast growth factor 21 [K22429]
  FGF19 (101354028): fibroblast growth factor 19 [K22603]
  101354007: neurturin [K25414]
  ARTN (101360392): artemin isoform X1 [K25415]
  101352890: persephin [K25416]
  PSPN (111820941): persephin [K25416]
